# Enzyme classification > EC_3 hydrolases

Organism: Solanum tuberosum
Source: MapMan bin assignment (Mercator4 v7, UniTato)

Enzyme classification > EC_3 hydrolases > EC_3-1 hydrolase acting on ester bond (355):
Soltu.DM.04G027930, Soltu.DM.04G034770, Soltu.DM.07G006420, Soltu.DM.05G021610, Soltu.DM.08G023030, Soltu.DM.01G045310, Soltu.DM.06G026650, Soltu.DM.03G034190, Soltu.DM.01G048130, Soltu.DM.05G010470, Soltu.DM.12G015130, Soltu.DM.09G024000, Soltu.DM.06G014170, Soltu.DM.01G031340, Soltu.DM.01G033000, PGSC0003DMG400018956, Soltu.DM.08G015290, Soltu.DM.02G014780, Soltu.DM.05G019820, Soltu.DM.02G018280, Soltu.DM.02G026250, Soltu.DM.12G005610, Soltu.DM.12G015360, Soltu.DM.08G014860, Soltu.DM.09G026660,
Soltu.DM.06G015030, Soltu.DM.06G020620, Soltu.DM.06G007230, Soltu.DM.01G006350, Soltu.DM.10G004630, Soltu.DM.06G013790, Soltu.DM.01G048100, Soltu.DM.01G037580, Soltu.DM.07G014470, Soltu.DM.01G028660, Soltu.DM.03G037430, Soltu.DM.12G028860, Soltu.DM.02G014700, Soltu.DM.01G048460, Soltu.DM.01G039680, Soltu.DM.10G030150, Soltu.DM.07G023100, Soltu.DM.08G009320, Soltu.DM.01G032800, Soltu.DM.07G024190, Soltu.DM.01G047110, Soltu.DM.06G034020, Soltu.DM.02G014730, Soltu.DM.03G034060, Soltu.DM.01G038750,
Soltu.DM.11G004070, Soltu.DM.02G001870, Soltu.DM.07G027130, Soltu.DM.08G011510, Soltu.DM.08G024260, Soltu.DM.11G016330, Soltu.DM.10G021810, Soltu.DM.05G002810, Soltu.DM.12G001540, Soltu.DM.01G029360, Soltu.DM.12G027940, Soltu.DM.02G016480, Soltu.DM.05G002260, Soltu.DM.02G011930, Soltu.DM.06G015750, Soltu.DM.01G037830, Soltu.DM.12G028870, Soltu.DM.12G027860, Soltu.DM.01G048120, Soltu.DM.04G023690, Soltu.DM.12G007670, Soltu.DM.03G001010, Soltu.DM.02G014760, Soltu.DM.01G032650, Soltu.DM.03G001020,
Soltu.DM.03G011590, LOC102601018, Soltu.DM.09G004640, Soltu.DM.12G008890, Soltu.DM.09G023660, Soltu.DM.10G012190, Soltu.DM.02G023290, Soltu.DM.09G003510, Soltu.DM.01G039580, Soltu.DM.06G032440, Soltu.DM.12G029080, Soltu.DM.09G024060, Soltu.DM.12G007470, Sotub08g011680, LOC102605667, Soltu.DM.11G012920, Soltu.DM.10G019980, Soltu.DM.03G022550, Soltu.DM.01G008160, Soltu.DM.04G036910, Soltu.DM.04G036900, Soltu.DM.09G023980, Soltu.DM.03G035910, Soltu.DM.09G022610, Soltu.DM.09G024050,
Soltu.DM.05G010710, Soltu.DM.04G034040, Soltu.DM.06G028430, Soltu.DM.12G020000, Soltu.DM.01G025240, Soltu.DM.06G022740, Soltu.DM.01G040680, Soltu.DM.01G048200, Soltu.DM.10G004640, Soltu.DM.09G023650, Soltu.DM.10G020360, Soltu.DM.08G024270, Soltu.DM.07G026720, Soltu.DM.09G003500, Soltu.DM.12G020480, Soltu.DM.08G006170, Soltu.DM.05G002180, Soltu.DM.06G027330, Soltu.DM.10G019850, Soltu.DM.04G009280, Soltu.DM.06G025540, Soltu.DM.05G021620, Soltu.DM.01G037590, Soltu.DM.11G021120, Soltu.DM.01G001820,
Soltu.DM.07G018670, Soltu.DM.11G008230, Soltu.DM.09G024990, Soltu.DM.03G036160, Soltu.DM.10G014510, Soltu.DM.10G027740, Soltu.DM.07G016590, Soltu.DM.06G003680, Soltu.DM.04G011490, Soltu.DM.06G000440, Soltu.DM.08G015300, Soltu.DM.06G012040, Soltu.DM.11G013400, Soltu.DM.01G038560, Soltu.DM.05G003030, Soltu.DM.01G001500, Soltu.DM.06G015510, Soltu.DM.05G000980, Soltu.DM.05G006870, Soltu.DM.02G014690, Soltu.DM.11G003830, Soltu.DM.02G028260, Soltu.DM.05G001640, Soltu.DM.02G016400, Soltu.DM.04G019850,
Soltu.DM.02G018270, Soltu.DM.07G025630, Soltu.DM.01G021400, Soltu.DM.06G029350, Soltu.DM.04G018310, Sotub04g017300, Soltu.DM.10G020320, Soltu.DM.10G004710, Soltu.DM.12G020520, Soltu.DM.01G038650, Soltu.DM.12G003760, Soltu.DM.02G022140, Soltu.DM.05G003920, Soltu.DM.03G035900, Soltu.DM.03G036190, Soltu.DM.06G020800, Sotub09g018450, Soltu.DM.06G000430, Soltu.DM.01G029430, Soltu.DM.05G010020, Soltu.DM.01G034560, Soltu.DM.08G001200, Soltu.DM.10G019970, Soltu.DM.01G048150, Soltu.DM.04G002480,
Soltu.DM.03G015370, Soltu.DM.07G001310, Soltu.DM.06G011860, Soltu.DM.03G006230, Soltu.DM.09G023990, Soltu.DM.04G013670, Soltu.DM.09G024040, Soltu.DM.06G023780, Soltu.DM.04G010130, Soltu.DM.03G036240, Soltu.DM.05G019240, Soltu.DM.07G025610, Soltu.DM.03G011600, Soltu.DM.09G024030, Soltu.DM.04G021700, Soltu.DM.03G024950, Soltu.DM.01G029330, Soltu.DM.01G038530, Soltu.DM.03G001850, Soltu.DM.01G032070, Soltu.DM.01G048140, Soltu.DM.07G006430, Soltu.DM.10G020300, Soltu.DM.05G013360, Soltu.DM.05G010010,
Soltu.DM.01G031060, Soltu.DM.01G002430, Soltu.DM.03G001860, Soltu.DM.11G004990, Soltu.DM.02G012830, Soltu.DM.09G001070, Soltu.DM.06G014050, Soltu.DM.02G021800, Soltu.DM.01G038710, Soltu.DM.03G026670, Soltu.DM.05G024820, Soltu.DM.01G000130, Soltu.DM.08G029340, Soltu.DM.06G020540, Soltu.DM.08G016000, Soltu.DM.07G012020, Soltu.DM.01G013680, Soltu.DM.01G025480, Soltu.DM.05G003950, Soltu.DM.05G025610, Soltu.DM.09G020310, Soltu.DM.07G012010, Soltu.DM.11G013410, Soltu.DM.03G023890, Soltu.DM.01G042810,
Soltu.DM.01G032920, Soltu.DM.01G021390, Soltu.DM.06G012610, Soltu.DM.06G022720, Soltu.DM.11G017710, Soltu.DM.05G022620, Soltu.DM.10G021980, Soltu.DM.04G023920, Soltu.DM.05G017860, Soltu.DM.06G022750, Soltu.DM.02G019820, Soltu.DM.02G025660, Soltu.DM.01G033510, Soltu.DM.01G038720, Soltu.DM.01G048090, Soltu.DM.06G000730, Soltu.DM.07G025620, Soltu.DM.03G008420, Soltu.DM.01G039660, Soltu.DM.03G036150, Soltu.DM.10G022670, Soltu.DM.04G000130, Soltu.DM.11G012950, Soltu.DM.01G034450, Soltu.DM.02G033850,
PGSC0003DMG400040927, Soltu.DM.01G048080, Soltu.DM.01G018870, Soltu.DM.09G007480, Soltu.DM.03G036170, Soltu.DM.09G020070, Soltu.DM.01G010360, Soltu.DM.02G016630, Soltu.DM.03G007160, Soltu.DM.10G025690, Soltu.DM.01G048410, Soltu.DM.08G026790, Soltu.DM.02G005860, Soltu.DM.06G015020, Soltu.DM.04G009480, Soltu.DM.06G014600, Soltu.DM.10G016850, Soltu.DM.03G036180, Soltu.DM.11G024770, Soltu.DM.02G014790, Soltu.DM.04G036920, Soltu.DM.12G020460, Soltu.DM.01G038730, Soltu.DM.10G002380, Soltu.DM.08G019790,
Soltu.DM.10G001440, Soltu.DM.12G005140, Soltu.DM.10G022660, Soltu.DM.02G032300, Soltu.DM.03G000140, Soltu.DM.10G006880, Soltu.DM.05G003940, Soltu.DM.08G002050, Soltu.DM.01G031690, Soltu.DM.09G022670, Soltu.DM.01G013460, Soltu.DM.07G014490, Soltu.DM.01G031700, Sotub06g021640, Soltu.DM.01G048110, Soltu.DM.09G024010, Soltu.DM.01G038630, Soltu.DM.10G004720, Soltu.DM.05G021660, Soltu.DM.02G023820, Soltu.DM.02G005480, Soltu.DM.11G008250, Soltu.DM.06G009170, Soltu.DM.06G012780, Soltu.DM.12G003810,
Soltu.DM.10G016870, LOC102585181, Sotub04g006300, Soltu.DM.11G024560, Soltu.DM.01G017680, Soltu.DM.06G020610, Soltu.DM.05G018170, Soltu.DM.03G037420, Soltu.DM.01G021380, Sotub06g028580, Soltu.DM.04G013960, Soltu.DM.12G010340, Soltu.DM.06G020570, Soltu.DM.04G019810, Soltu.DM.09G006270, Soltu.DM.03G035140, Soltu.DM.01G038210, Soltu.DM.03G021870, Soltu.DM.10G029000, Soltu.DM.01G033530, Soltu.DM.09G024740, Soltu.DM.06G020580, Soltu.DM.06G031830, Soltu.DM.07G010290, Soltu.DM.01G038760,
Soltu.DM.06G031750, Soltu.DM.11G000510, Soltu.DM.04G037130, Soltu.DM.02G008950, Soltu.DM.07G016620, Soltu.DM.09G020230, Soltu.DM.11G012900, Soltu.DM.01G039670, Soltu.DM.03G030690, Soltu.DM.04G027060, Soltu.DM.07G014420, Soltu.DM.11G013360, Soltu.DM.10G019710, Soltu.DM.09G008090, Soltu.DM.06G035180, Soltu.DM.07G026180, Soltu.DM.11G007720, Soltu.DM.06G022730, Sotub01g036870, Soltu.DM.06G020600, Soltu.DM.07G018650, Soltu.DM.07G021880, Soltu.DM.01G002440, Soltu.DM.03G015350, PGSC0003DMG400009741,
Soltu.DM.03G019420, Soltu.DM.06G020590, Soltu.DM.07G010780, Soltu.DM.12G022170, Soltu.DM.01G038680

50 > 3 > 7 (1):
Soltu.DM.01G021490

Enzyme classification > EC_3 hydrolases > EC_3-4 hydrolase acting on peptide bond (peptidase) (254):
LOC102587126, LOC102599987, PGSC0003DMG400001781, PGSC0003DMG400010257, PGSC0003DMG400024804, PGSC0003DMG400034671, PGSC0003DMG400037065, PGSC0003DMG400044135, PGSC0003DMG400044361, PGSC0003DMG400044521, PGSC0003DMG400045513, PGSC0003DMG400045992, Soltu.DM.01G009290, Soltu.DM.01G009300, Soltu.DM.01G009310, Soltu.DM.01G010340, Soltu.DM.01G013540, Soltu.DM.01G026370, Soltu.DM.01G026660, Soltu.DM.01G026670, Soltu.DM.01G026680, Soltu.DM.01G026690, Soltu.DM.01G026700, Soltu.DM.01G028990, Soltu.DM.01G031710,
Soltu.DM.01G034000, Soltu.DM.01G035170, Soltu.DM.01G038800, Soltu.DM.01G040490, Soltu.DM.01G041060, Soltu.DM.01G044100, Soltu.DM.01G047120, Soltu.DM.01G047150, Soltu.DM.01G047160, Soltu.DM.01G048010, Soltu.DM.01G048020, Soltu.DM.01G048030, Soltu.DM.01G048040, Soltu.DM.01G048050, Soltu.DM.01G049930, Soltu.DM.01G051020, Soltu.DM.01G051030, Soltu.DM.02G000520, Soltu.DM.02G001540, Soltu.DM.02G004190, Soltu.DM.02G006770, Soltu.DM.02G012020, Soltu.DM.02G012030, Soltu.DM.02G012040, Soltu.DM.02G013550,
Soltu.DM.02G015870, Soltu.DM.02G015910, Soltu.DM.02G016140, Soltu.DM.02G016190, Soltu.DM.02G016200, Soltu.DM.02G016210, Soltu.DM.02G016220, Soltu.DM.02G016230, Soltu.DM.02G016310, Soltu.DM.02G016320, Soltu.DM.02G016330, Soltu.DM.02G018100, Soltu.DM.02G020420, Soltu.DM.02G021520, Soltu.DM.02G025500, Soltu.DM.02G026880, Soltu.DM.02G027230, Soltu.DM.02G028300, Soltu.DM.02G029030, Soltu.DM.02G030930, Soltu.DM.02G031040, Soltu.DM.03G000360, Soltu.DM.03G000430, Soltu.DM.03G001810, Soltu.DM.03G001820,
Soltu.DM.03G003780, Soltu.DM.03G005730, Soltu.DM.03G009020, Soltu.DM.03G014670, Soltu.DM.03G015680, Soltu.DM.03G017810, Soltu.DM.03G020740, Soltu.DM.03G024580, Soltu.DM.03G025120, Soltu.DM.03G028930, Soltu.DM.03G031920, Soltu.DM.03G032620, Soltu.DM.03G034170, Soltu.DM.04G000050, Soltu.DM.04G000060, Soltu.DM.04G004760, Soltu.DM.04G009820, Soltu.DM.04G010370, Soltu.DM.04G010760, Soltu.DM.04G010770, Soltu.DM.04G010830, Soltu.DM.04G010850, Soltu.DM.04G011160, Soltu.DM.04G025850, Soltu.DM.04G025870,
Soltu.DM.04G027780, Soltu.DM.04G027790, Soltu.DM.04G030750, Soltu.DM.04G032350, Soltu.DM.04G032360, Soltu.DM.04G032370, Soltu.DM.04G032380, Soltu.DM.04G032410, Soltu.DM.04G033210, Soltu.DM.04G033310, Soltu.DM.04G033800, Soltu.DM.04G033850, Soltu.DM.04G034240, Soltu.DM.04G035680, Soltu.DM.04G035980, Soltu.DM.04G036070, Soltu.DM.04G037270, Soltu.DM.04G037940, Soltu.DM.05G000600, Soltu.DM.05G002520, Soltu.DM.05G002610, Soltu.DM.05G002720, Soltu.DM.05G007040, Soltu.DM.05G007160, Soltu.DM.05G007180,
Soltu.DM.05G007230, Soltu.DM.05G007290, Soltu.DM.05G007370, Soltu.DM.05G007420, Soltu.DM.05G007430, Soltu.DM.05G010290, Soltu.DM.05G014230, Soltu.DM.05G016500, Soltu.DM.05G016620, Soltu.DM.05G017790, Soltu.DM.05G017800, Soltu.DM.05G019390, Soltu.DM.05G020500, Soltu.DM.05G020530, Soltu.DM.05G020540, Soltu.DM.05G027160, Soltu.DM.06G006740, Soltu.DM.06G018150, Soltu.DM.06G024370, Soltu.DM.06G024820, Soltu.DM.06G025190, Soltu.DM.06G025390, Soltu.DM.06G030230, Soltu.DM.06G033290, Soltu.DM.06G033300,
Soltu.DM.06G033310, Soltu.DM.06G033320, Soltu.DM.06G033330, Soltu.DM.07G000310, Soltu.DM.07G000730, Soltu.DM.07G001080, Soltu.DM.07G001560, Soltu.DM.07G001580, Soltu.DM.07G001590, Soltu.DM.07G001640, Soltu.DM.07G009720, Soltu.DM.07G010670, Soltu.DM.07G010680, Soltu.DM.07G012710, Soltu.DM.07G012720, Soltu.DM.07G014900, Soltu.DM.07G017170, Soltu.DM.07G020400, Soltu.DM.07G020810, Soltu.DM.07G023430, Soltu.DM.07G023440, Soltu.DM.08G006750, Soltu.DM.08G008020, Soltu.DM.08G012830, Soltu.DM.08G013740,
Soltu.DM.08G013750, Soltu.DM.08G013760, Soltu.DM.08G013790, Soltu.DM.08G013810, Soltu.DM.08G013860, Soltu.DM.08G013880, Soltu.DM.08G013890, Soltu.DM.08G015610, Soltu.DM.08G024100, Soltu.DM.08G024790, Soltu.DM.08G025450, Soltu.DM.08G029270, Soltu.DM.09G002760, Soltu.DM.09G006030, Soltu.DM.09G006520, Soltu.DM.09G009620, Soltu.DM.09G013940, Soltu.DM.09G013960, Soltu.DM.09G014290, Soltu.DM.09G024430, Soltu.DM.09G024450, Soltu.DM.09G025140, Soltu.DM.09G025590, Soltu.DM.09G025600, Soltu.DM.10G003060,
Soltu.DM.10G003760, Soltu.DM.10G005400, Soltu.DM.10G008900, Soltu.DM.10G013940, Soltu.DM.10G013950, Soltu.DM.10G013990, Soltu.DM.10G017390, Soltu.DM.10G019930, Soltu.DM.10G021180, Soltu.DM.10G021190, Soltu.DM.10G026260, Soltu.DM.10G030270, Soltu.DM.11G004440, Soltu.DM.11G004460, Soltu.DM.11G006300, Soltu.DM.11G006310, Soltu.DM.11G017450, Soltu.DM.11G017460, Soltu.DM.11G020610, Soltu.DM.11G020960, Soltu.DM.11G021000, Soltu.DM.11G021010, Soltu.DM.12G001800, Soltu.DM.12G002030, Soltu.DM.12G004450,
Soltu.DM.12G004670, Soltu.DM.12G005320, Soltu.DM.12G005880, Soltu.DM.12G005890, Soltu.DM.12G006270, Soltu.DM.12G006290, Soltu.DM.12G008360, Soltu.DM.12G008370, Soltu.DM.12G008380, Soltu.DM.12G019530, Soltu.DM.12G025500, Soltu.DM.12G025600, Soltu.DM.12G026190, Soltu.DM.12G027320, Soltu.DM.12G027330, Sotub01g013620, Sotub01g027810, Sotub02g019300, Sotub03g010840, Sotub04g030590, Sotub05g018840, Sotub08g006620, Sotub08g006640, Sotub08g006650, Sotub08g006660,
Sotub08g006670, Sotub08g006690, Sotub08g019960, Sotub12g026390

Enzyme classification > EC_3 hydrolases > EC_3-2 glycosylase (298):
Soltu.DM.11G017090, Soltu.DM.06G000010, Soltu.DM.12G003660, Sotub07g015480, Soltu.DM.05G011650, Soltu.DM.11G024490, Soltu.DM.01G028090, Soltu.DM.01G008320, LOC102597224, Soltu.DM.S002200, Soltu.DM.04G013490, Soltu.DM.07G024630, Soltu.DM.11G015860, Soltu.DM.04G013990, Soltu.DM.04G014020, Soltu.DM.05G024950, Soltu.DM.03G022170, Soltu.DM.08G006150, Soltu.DM.04G029040, Soltu.DM.11G000950, Soltu.DM.07G003580, Soltu.DM.03G015280, Soltu.DM.05G003000, Soltu.DM.11G009710, Soltu.DM.02G023650,
Soltu.DM.12G002560, Soltu.DM.07G000250, Soltu.DM.04G003300, Soltu.DM.09G031480, Soltu.DM.01G051090, Soltu.DM.08G011580, Soltu.DM.04G007760, Soltu.DM.04G007750, Soltu.DM.01G044180, Soltu.DM.09G023770, Soltu.DM.05G020960, Soltu.DM.01G007110, Soltu.DM.04G010600, Soltu.DM.09G002900, Soltu.DM.01G038770, Soltu.DM.11G022640, Soltu.DM.10G012980, Soltu.DM.07G000160, Soltu.DM.08G023420, Soltu.DM.06G010240, Soltu.DM.11G018770, Soltu.DM.01G005170, Soltu.DM.06G000430, Soltu.DM.12G008540, Soltu.DM.12G019910,
Soltu.DM.08G030220, Soltu.DM.04G010570, Soltu.DM.09G029290, Soltu.DM.01G027350, Soltu.DM.10G025030, Soltu.DM.01G007100, Soltu.DM.01G005230, Soltu.DM.06G031520, Sotub02g013510, Soltu.DM.08G029750, Sotub05g016670, Soltu.DM.06G022640, Soltu.DM.09G023430, Soltu.DM.03G010120, Soltu.DM.04G004640, Soltu.DM.09G017190, Soltu.DM.06G011120, Soltu.DM.06G008850, Soltu.DM.04G029070, Soltu.DM.04G011570, Soltu.DM.01G005160, Soltu.DM.10G010630, Soltu.DM.02G019890, Soltu.DM.01G019820, Soltu.DM.01G005200,
Soltu.DM.07G012980, Soltu.DM.05G009050, Soltu.DM.02G012660, Soltu.DM.06G029150, Sotub11g019910, Soltu.DM.06G017090, Soltu.DM.12G006360, Soltu.DM.04G029120, Soltu.DM.07G024690, Soltu.DM.01G046390, Soltu.DM.02G019910, Soltu.DM.03G027130, PGSC0003DMG400002347, Soltu.DM.03G017770, Soltu.DM.01G025270, Soltu.DM.04G031900, Soltu.DM.12G019930, Soltu.DM.03G005480, Soltu.DM.11G025270, Soltu.DM.01G028710, Soltu.DM.11G019400, Soltu.DM.05G009350, PGSC0003DMG401010492, Sotub11g023220, Soltu.DM.07G014640,
Sotub02g015710, Soltu.DM.01G001360, Soltu.DM.06G023750, Soltu.DM.03G002800, Soltu.DM.06G003300, Soltu.DM.07G000170, Soltu.DM.07G000150, Sotub08g010390, Soltu.DM.10G029580, LOC102585301, Soltu.DM.04G029060, Soltu.DM.12G025810, Sotub12g014430, Soltu.DM.07G000260, Soltu.DM.06G021120, Soltu.DM.11G024330, Soltu.DM.08G010000, Sotub12g029070, Soltu.DM.09G023410, Soltu.DM.01G046400, Soltu.DM.01G051080, Soltu.DM.10G027550, Soltu.DM.01G034040, Soltu.DM.04G007740, Soltu.DM.07G000120,
Soltu.DM.11G016390, Soltu.DM.02G019900, Soltu.DM.07G000110, Soltu.DM.02G032460, Soltu.DM.07G022080, Soltu.DM.09G028900, Soltu.DM.08G007990, Soltu.DM.03G036480, Soltu.DM.01G005250, Sotub01g009320, Soltu.DM.06G021850, Soltu.DM.05G011640, Soltu.DM.04G001930, Soltu.DM.01G005180, Soltu.DM.11G019420, Soltu.DM.04G029050, Soltu.DM.12G011650, PGSC0003DMG400039944, PGSC0003DMG401006909, LOC102585640, Soltu.DM.S002220, Soltu.DM.S002210, Soltu.DM.01G020900, Soltu.DM.10G027150, Soltu.DM.12G023870,
Soltu.DM.01G028100, Soltu.DM.05G016140, Soltu.DM.06G024800, Soltu.DM.08G025360, Sotub12g014410, Soltu.DM.01G019830, Soltu.DM.01G007120, Soltu.DM.07G000200, Soltu.DM.05G025270, PGSC0003DMG400010491, Soltu.DM.01G022570, Soltu.DM.11G003820, Soltu.DM.03G037720, Soltu.DM.10G025040, Soltu.DM.10G017530, Soltu.DM.01G040720, Soltu.DM.01G046410, Soltu.DM.07G000410, Soltu.DM.09G027770, Soltu.DM.01G049350, Soltu.DM.04G010180, Soltu.DM.04G018190, Soltu.DM.07G011540, Soltu.DM.05G007570, Soltu.DM.11G003920,
Soltu.DM.11G024480, Soltu.DM.05G016130, Soltu.DM.04G003740, Soltu.DM.03G017760, Soltu.DM.06G032570, Soltu.DM.06G029160, Soltu.DM.11G015540, Soltu.DM.07G018130, Soltu.DM.02G013490, Soltu.DM.12G014010, Soltu.DM.02G013570, Soltu.DM.06G032080, Soltu.DM.07G012520, Soltu.DM.11G019410, Soltu.DM.02G020260, Sotub08g010410, Soltu.DM.03G027800, Soltu.DM.03G030570, Soltu.DM.03G016250, Soltu.DM.09G023420, Soltu.DM.10G010830, Soltu.DM.01G005210, Soltu.DM.12G026260, Soltu.DM.12G019940, Soltu.DM.01G005220,
Soltu.DM.01G005190, Soltu.DM.02G024530, Soltu.DM.11G019430, Soltu.DM.05G011550, Soltu.DM.07G005830, Soltu.DM.05G019610, Soltu.DM.10G022430, Soltu.DM.04G006170, Soltu.DM.04G035940, Soltu.DM.11G002490, Soltu.DM.07G000210, PGSC0003DMG400029988, Soltu.DM.12G025530, Soltu.DM.06G022710, Soltu.DM.03G023480, Soltu.DM.03G009230, LOC102582654, Soltu.DM.07G000190, Soltu.DM.01G005240, Soltu.DM.12G019850, Soltu.DM.10G012310, Soltu.DM.01G042210, Soltu.DM.02G033060, Soltu.DM.01G049850, Sotub10g011820,
Soltu.DM.11G022380, Soltu.DM.08G008790, Soltu.DM.01G036170, Soltu.DM.01G019850, Soltu.DM.03G031970, Soltu.DM.04G023950, Soltu.DM.08G020420, Soltu.DM.03G005740, Soltu.DM.04G023850, Soltu.DM.10G012970, Soltu.DM.07G024580, Sotub02g013530, Soltu.DM.12G021500, Sotub07g014050, Soltu.DM.10G021970, Soltu.DM.07G016520, Soltu.DM.10G017230, Soltu.DM.03G033470, LOC102591025, Soltu.DM.01G033560, Soltu.DM.12G015860, Soltu.DM.01G050940, Soltu.DM.01G024730, Sotub07g006910, Soltu.DM.11G021860,
Soltu.DM.08G018870, LOC102598783, Soltu.DM.06G014870, Soltu.DM.04G035250, Soltu.DM.06G029140, Sotub01g009350, Soltu.DM.10G017440, Soltu.DM.02G019880, Soltu.DM.05G011530, Soltu.DM.07G018140, Soltu.DM.03G024000, Soltu.DM.02G026960, Sotub02g013520, Soltu.DM.06G029080, Soltu.DM.07G018100, Soltu.DM.01G008310, Soltu.DM.04G031910, Soltu.DM.06G021110, Soltu.DM.08G003130, Soltu.DM.03G036320, Soltu.DM.01G044720, Soltu.DM.07G025220, Soltu.DM.07G000140, Soltu.DM.12G023880, Soltu.DM.10G012940,
Soltu.DM.01G014660, Sotub01g013990, Soltu.DM.03G023900, Soltu.DM.01G006300, Soltu.DM.07G012940, Soltu.DM.12G026520, Soltu.DM.08G028910, Soltu.DM.07G006590, Soltu.DM.10G026830, Soltu.DM.08G001120, Soltu.DM.08G028230, Soltu.DM.09G002890, Soltu.DM.12G009610, Soltu.DM.01G028080, Soltu.DM.08G029800, Soltu.DM.04G014050, Soltu.DM.07G000130, Soltu.DM.12G011740, Soltu.DM.03G005380, Soltu.DM.01G005260, Soltu.DM.09G017040, Soltu.DM.03G030650, Soltu.DM.08G008810

Enzyme classification > EC_3 hydrolases > EC_3-6 hydrolase acting on acid anhydride (98):
LOC102593884, PGSC0003DMG400020875, PGSC0003DMG400043318, Soltu.DM.01G010240, Soltu.DM.01G013790, Soltu.DM.01G028600, Soltu.DM.01G032610, Soltu.DM.01G033050, Soltu.DM.01G035370, Soltu.DM.01G036110, Soltu.DM.01G037290, Soltu.DM.01G039750, Soltu.DM.01G044160, Soltu.DM.01G045740, Soltu.DM.02G003940, Soltu.DM.02G006310, Soltu.DM.02G011560, Soltu.DM.02G012440, Soltu.DM.02G012750, Soltu.DM.02G013480, Soltu.DM.02G021790, Soltu.DM.02G024730, Soltu.DM.02G024740, Soltu.DM.02G032170, Soltu.DM.02G032190,
Soltu.DM.02G032200, Soltu.DM.02G032950, Soltu.DM.02G033550, Soltu.DM.02G034150, Soltu.DM.03G003930, Soltu.DM.03G003950, Soltu.DM.03G003960, Soltu.DM.03G003980, Soltu.DM.03G003990, Soltu.DM.03G004040, Soltu.DM.03G004070, Soltu.DM.03G004080, Soltu.DM.03G008600, Soltu.DM.03G021940, Soltu.DM.03G025650, Soltu.DM.03G036600, Soltu.DM.04G001320, Soltu.DM.04G010470, Soltu.DM.04G017970, Soltu.DM.04G035220, Soltu.DM.04G035780, Soltu.DM.05G002210, Soltu.DM.05G005380, Soltu.DM.05G005600, Soltu.DM.05G006800,
Soltu.DM.05G011490, Soltu.DM.05G020300, Soltu.DM.05G022510, Soltu.DM.06G002560, Soltu.DM.06G014010, Soltu.DM.06G022490, Soltu.DM.06G023430, Soltu.DM.06G025720, Soltu.DM.06G030460, Soltu.DM.06G033440, Soltu.DM.07G013640, Soltu.DM.08G006460, Soltu.DM.09G005400, Soltu.DM.09G005410, Soltu.DM.09G013440, Soltu.DM.09G013450, Soltu.DM.09G026900, Soltu.DM.09G028430, Soltu.DM.09G028440, Soltu.DM.09G029640, Soltu.DM.09G030740, Soltu.DM.10G002810, Soltu.DM.10G004960, Soltu.DM.10G006980, Soltu.DM.10G013240,
Soltu.DM.10G018550, Soltu.DM.10G026030, Soltu.DM.10G027780, Soltu.DM.11G006220, Soltu.DM.11G010080, Soltu.DM.11G010420, Soltu.DM.11G017070, Soltu.DM.11G021640, Soltu.DM.11G021650, Soltu.DM.11G023130, Soltu.DM.12G002560, Soltu.DM.12G002570, Soltu.DM.12G002710, Soltu.DM.12G003850, Soltu.DM.12G008580, Soltu.DM.12G009570, Soltu.DM.12G019150, Sotub01g011420, Sotub02g008810, Sotub02g008860, Sotub03g009570, Sotub04g017000, Sotub07g014080

Enzyme classification > EC_3 hydrolases > EC_3-5 hydrolase acting on carbon-nitrogen bond, other than peptide bond (38):
LOC102590216, PGSC0003DMG400026529, Soltu.DM.01G031810, Soltu.DM.01G031820, Soltu.DM.01G033180, Soltu.DM.01G036610, Soltu.DM.01G044760, Soltu.DM.01G051980, Soltu.DM.02G017810, Soltu.DM.02G033080, Soltu.DM.03G001750, Soltu.DM.03G024730, Soltu.DM.03G026030, Soltu.DM.04G037370, Soltu.DM.05G006510, Soltu.DM.05G011430, Soltu.DM.06G026830, Soltu.DM.06G033540, Soltu.DM.07G004410, Soltu.DM.07G005820, Soltu.DM.08G007630, Soltu.DM.09G000220, Soltu.DM.09G002410, Soltu.DM.09G028460, Soltu.DM.10G000370,
Soltu.DM.10G012990, Soltu.DM.10G026400, Soltu.DM.10G026420, Soltu.DM.11G003360, Soltu.DM.11G011090, Soltu.DM.11G018980, Soltu.DM.11G021420, Soltu.DM.11G021960, Soltu.DM.11G022140, Soltu.DM.11G026650, Sotub10g027180, Sotub11g014590, Sotub11g024830

50 > 3 > 3 (4):
Soltu.DM.04G019050, Soltu.DM.09G029630, Soltu.DM.09G029640, Soltu.DM.12G002620

Identifier: 50.3
Parent bin: Enzyme classification
Child terms with annotated genes: Enzyme classification > EC_3 hydrolases > EC_3-1 hydrolase acting on ester bond (355); 50 > 3 > 7 (1); Enzyme classification > EC_3 hydrolases > EC_3-4 hydrolase acting on peptide bond (peptidase) (254); Enzyme classification > EC_3 hydrolases > EC_3-2 glycosylase (298); Enzyme classification > EC_3 hydrolases > EC_3-6 hydrolase acting on acid anhydride (98); Enzyme classification > EC_3 hydrolases > EC_3-5 hydrolase acting on carbon-nitrogen bond, other than peptide bond (38); 50 > 3 > 3 (4)
